Threonine biosynthesis in Desulfofustis limnaeus PPLL

Genome GCF_023169885.1 (Thermodesulfobacteriota); 2 of 3 orthologous groups present.

- SrkA, Homoserine kinase (COG2334; EC 2.7.1.39): DPPLL_RS12505 (WP_284151522.1, 326 aa), DPPLL_RS14780 (WP_284151951.1, 793 aa), DPPLL_RS16650 (WP_284152310.1, 373 aa)
  L-homoserine + ATP = O-phospho-L-homoserine + ADP + H(+)
- ThrC, Threonine synthase (COG0498; EC 4.2.3.1): DPPLL_RS10850 (WP_284151208.1, 465 aa)
  O-phospho-L-homoserine + H2O = L-threonine + phosphate
Not found in this genome: ThrB (COG0083)
